Cell cycle organisation > mitosis and meiosis > meiotic recombination > DNA strand exchange > RPA presynaptic filament assembly factor complex > component RPA3
Dioscorea dumetorum, MapMan bin assignment (PLAZA 5.0)

Identifier: 13.3.5.4.4.3
Parent bin: Cell cycle organisation > mitosis and meiosis > meiotic recombination > DNA strand exchange > RPA presynaptic filament assembly factor complex

Genes assigned to this bin (1):
- DDU272G0122
